# Arginine biosynthesis - Corynebacterium uberis
KEGG pathway cuw00220
Organism: Corynebacterium uberis (Prokaryotes > Bacteria > Actinomycetota > Corynebacterium)
The steps and any description are KEGG's general ones. This genome's genes are matched to them by orthology.
Only part of this genome's gene assignments is listed here.
Class: Metabolism > Amino acid metabolism

Ornithine biosynthesis, glutamate => ornithine (module M00028, complete in this genome)
1) L-Glutamate => N-Acetyl-L-glutamate. Acetyl-CoA + L-Glutamate <=> CoA + N-Acetyl-L-glutamate (R00259, EC 2.3.1.1). Catalysed by glutamate N-acetyltransferase / amino-acid N-acetyltransferase: argJ (LH390_05375); N-acetylglutamate synthase: LH390_10260.
2) N-Acetyl-L-glutamate => N-Acetyl-L-glutamate 5-phosphate. ATP + N-Acetyl-L-glutamate <=> ADP + N-Acetyl-L-glutamate 5-phosphate (R02649, EC 2.7.2.8). Catalysed by acetylglutamate kinase: argB (LH390_05380).
3) N-Acetyl-L-glutamate 5-phosphate => N-Acetyl-L-glutamate 5-semialdehyde. N-Acetyl-L-glutamate 5-semialdehyde + Orthophosphate + NADP+ <=> N-Acetyl-L-glutamate 5-phosphate + NADPH + H+ (R03443, EC 1.2.1.38). Catalysed by N-acetyl-gamma-glutamyl-phosphate reductase: argC (LH390_05370).
4) N-Acetyl-L-glutamate 5-semialdehyde => N-Acetylornithine. N-Acetylornithine + 2-Oxoglutarate <=> N-Acetyl-L-glutamate 5-semialdehyde + L-Glutamate (R02283, EC 2.6.1.11). Catalysed by acetylornithine/N-succinyldiaminopimelate aminotransferase: LH390_05385.
5) N-Acetylornithine <=> L-Ornithine. N-Acetylornithine + L-Glutamate <=> L-Ornithine + N-Acetyl-L-glutamate (R02282, EC 2.3.1.35). Catalysed by glutamate N-acetyltransferase / amino-acid N-acetyltransferase: argJ.

Arginine biosynthesis, ornithine => arginine (module M00844, complete in this genome)
1) Carbamoyl phosphate + L-Ornithine => L-Citrulline. Carbamoyl phosphate + L-Ornithine <=> Orthophosphate + L-Citrulline (R01398, EC 2.1.3.3). Catalysed by ornithine carbamoyltransferase: argF (LH390_09970).
2) L-Citrulline + L-Aspartate => N-(L-Arginino)succinate. ATP + L-Citrulline + L-Aspartate <=> AMP + Diphosphate + N-(L-Arginino)succinate (R01954, EC 6.3.4.5). Catalysed by argininosuccinate synthase: LH390_05395.
3) N-(L-Arginino)succinate => L-Arginine + Fumarate. N-(L-Arginino)succinate <=> Fumarate + L-Arginine (R01086, EC 4.3.2.1). Catalysed by argininosuccinate lyase: argH (LH390_05400).

Ornithine-ammonia cycle (module M00978, partly present)
1) Ammonia => L-Glutamine. ATP + L-Glutamate + Ammonia <=> ADP + Orthophosphate + L-Glutamine (R00253, EC 6.3.1.2). Catalysed by glutamine synthetase: glnA (LH390_07855), LH390_07925.
2) L-Glutamine => Carbamoyl phosphate. 2 ATP + L-Glutamine + HCO3- + H2O <=> 2 ADP + Orthophosphate + L-Glutamate + Carbamoyl phosphate (R00575, EC 6.3.5.5). Catalysed by carbamoyl-phosphate synthase large subunit: carB (LH390_06225); carbamoyl-phosphate synthase small subunit: carA (LH390_06230).
3) Carbamoyl phosphate => L-Citrulline. Reaction R01398 (argF), as in step 1 of module M00844.
4) L-Citrulline => N-(L-Arginino)succinate. Reaction R01954 (LH390_05395), as in step 2 of module M00844.
5) N-(L-Arginino)succinate => L-Arginine. Reaction R01086 (argH), as in step 3 of module M00844.
6) L-Arginine => CO2 + Ammonia. Reaction R13308.

Further reactions
- Ammonia <=> Carbamoyl phosphate. ATP + Ammonia + HCO3- <=> ADP + Carbamoyl phosphate + H2O (R00150, EC 2.7.2.2). Catalysed by carbamate kinase: arcC (LH390_09975).
- L-Glutamate <=> Ammonia. L-Glutamate + NADP+ + H2O <=> 2-Oxoglutarate + Ammonia + NADPH + H+ (R00248, EC 1.4.1.4). Catalysed by glutamate dehydrogenase (NADP+): gdhA (LH390_07270).
- L-Arginine <=> L-Citrulline. L-Arginine + H2O <=> L-Citrulline + Ammonia (R00552, EC 3.5.3.6). Catalysed by arginine deiminase: arcA (LH390_09965).
- L-Glutamine => Ammonia. L-Glutamine + H2O <=> L-Glutamate + Ammonia (R00256, EC 3.5.1.2, 6.3.5.5). Catalysed by carbamoyl-phosphate synthase large subunit: carB; carbamoyl-phosphate synthase small subunit: carA; phosphoribosylformylglycinamidine synthase subunit PurQ / glutaminase: purQ (LH390_09600).
- Urea => Ammonia + HCO3-. Urea + 2 H2O <=> HCO3- + 2 Ammonia (R13420, EC 3.5.1.5). Catalysed by urease subunit alpha: ureC (LH390_01360); urease subunit beta: LH390_01355; urease subunit gamma: LH390_01350.
- 2-Oxoglutarate => L-Glutamate. L-Alanine + 2-Oxoglutarate <=> Pyruvate + L-Glutamate (R00258, EC 2.6.1.2). Catalysed by alanine-synthesizing transaminase: LH390_10660.

Modules complete in this genome
- Ornithine biosynthesis, glutamate => ornithine (M00028)
- Arginine biosynthesis, ornithine => arginine (M00844)
